MapMan bin: Protein homeostasis > ubiquitin-proteasome system > N-degron pathways > Arg/N-degron pathway > Arg/N-recognin activities > type-I-residues E3 ubiquitin ligase (PRT6)
Species: Asparagus officinalis
Database: MapMan bin assignment (PLAZA 5.0)
Identifier: 19.2.1.2.2.1
Parent bin: Protein homeostasis > ubiquitin-proteasome system > N-degron pathways > Arg/N-degron pathway > Arg/N-recognin activities

Genes assigned to this bin (1):
- evm.TU.AsparagusV1_07.194.V1.1
